Organism: Liquorilactobacillus hordei DSM 19519. Proteins placed by automatic annotation (unreviewed entries).

Member: D-alanine--D-alanine ligase (EC 6.3.2.4). Genes: ddl (FC92_GL001832, A0A0R1MSG1)
  2 D-alanine + ATP = D-alanyl-D-alanine + ADP + phosphate + H(+) [RHEA:11224]
Member: UDP-N-acetylmuramate dehydrogenase (EC 1.3.1.98). Genes: murB (FC92_GL001795, A0A0R1MFJ8)
  UDP-N-acetyl-alpha-D-muramate + NADP(+) = UDP-N-acetyl-3-O-(1-carboxyvinyl)-alpha-D-glucosamine + NADPH + H(+) [RHEA:12248]
Member: glutamate racemase (EC 5.1.1.3). Genes: murI (FC92_GL001884, A0A0R1MHL2)
  L-glutamate = D-glutamate [RHEA:12813]
Member: UDP-N-acetylmuramoyl-L-alanine--D-glutamate ligase (EC 6.3.2.9). Genes: murD (FC92_GL001645, A0A0R1MTC1)
  UDP-N-acetyl-alpha-D-muramoyl-L-alanine + D-glutamate + ATP = UDP-N-acetyl-alpha-D-muramoyl-L-alanyl-D-glutamate + ADP + phosphate + H(+) [RHEA:16429]
Member: UDP-N-acetylglucosamine 1-carboxyvinyltransferase (EC 2.5.1.7). Genes: murA (FC92_GL001567, A0A0R1MAD3), murA (FC92_GL000154, A0A0R1MU02)
  phosphoenolpyruvate + UDP-N-acetyl-alpha-D-glucosamine = UDP-N-acetyl-3-O-(1-carboxyvinyl)-alpha-D-glucosamine + phosphate [RHEA:18681]
Member: phospho-N-acetylmuramoyl-pentapeptide-transferase (EC 2.7.8.13). Genes: mraY (FC92_GL001646, A0A0R1MPK2)
  UDP-N-acetyl-alpha-D-muramoyl-L-alanyl-gamma-D-glutamyl-L-lysyl-D-alanyl-D-alanine + di-trans,octa-cis-undecaprenyl phosphate = Mur2Ac(oyl-L-Ala-gamma-D-Glu-L-Lys-D-Ala-D-Ala)-di-trans,octa-cis-undecaprenyl diphosphate + UMP [RHEA:21920]
Member: undecaprenyldiphospho-muramoylpentapeptide beta-N-acetylglucosaminyltransferase (EC 2.4.1.227). Genes: murG (FC92_GL001644, A0A0R1MR69)
  Mur2Ac(oyl-L-Ala-gamma-D-Glu-L-Lys-D-Ala-D-Ala)-di-trans,octa-cis-undecaprenyl diphosphate + UDP-N-acetyl-alpha-D-glucosamine = beta-D-GlcNAc-(1->4)-Mur2Ac(oyl-L-Ala-gamma-D-Glu-L-Lys-D-Ala-D-Ala)-di-trans,octa-cis-undecaprenyl diphosphate + UDP + H(+) [RHEA:23192]
Member: UDP-N-acetylmuramate--L-alanine ligase (EC 6.3.2.8). Genes: murC (FC92_GL000255, A0A0R1MG64)
  UDP-N-acetyl-alpha-D-muramate + L-alanine + ATP = UDP-N-acetyl-alpha-D-muramoyl-L-alanine + ADP + phosphate + H(+) [RHEA:23372]
Member: UDP-N-acetylmuramoyl-L-alanyl-D-glutamate--2,6-diaminopimelate ligase (EC 6.3.2.13). Genes: murE (FC92_GL001647, A0A0R1MRA5)
  UDP-N-acetyl-alpha-D-muramoyl-L-alanyl-D-glutamate + meso-2,6-diaminopimelate + ATP = UDP-N-acetyl-alpha-D-muramoyl-L-alanyl-gamma-D-glutamyl-meso-2,6-diaminopimelate + ADP + phosphate + H(+) [RHEA:23676]
Member: UDP-N-acetylmuramoyl-tripeptide--D-alanyl-D-alanine ligase (EC 6.3.2.10). Genes: murF (FC92_GL001558, A0A0R1MAQ8)
  D-alanyl-D-alanine + UDP-N-acetyl-alpha-D-muramoyl-L-alanyl-gamma-D-glutamyl-meso-2,6-diaminopimelate + ATP = UDP-N-acetyl-alpha-D-muramoyl-L-alanyl-gamma-D-glutamyl-meso-2,6-diaminopimeloyl-D-alanyl-D-alanine + ADP + phosphate + H(+) [RHEA:28374]
  UDP-N-acetyl-alpha-D-muramoyl-L-alanyl-gamma-D-glutamyl-L-lysine + D-alanyl-D-alanine + ATP = UDP-N-acetyl-alpha-D-muramoyl-L-alanyl-gamma-D-glutamyl-L-lysyl-D-alanyl-D-alanine + ADP + phosphate + H(+) [RHEA:16085]
Member: lipid II isoglutaminyl synthase (glutamine-hydrolyzing) (EC 6.3.5.13); glutaminase (EC 3.5.1.2). Genes: gatD (FC92_GL000169, A0A0R1MLN1)
  beta-D-GlcNAc-(1->4)-Mur2Ac(oyl-L-Ala-gamma-D-Glu-L-Lys-D-Ala-D-Ala)-di-trans,octa-cis-undecaprenyl diphosphate + L-glutamine + ATP + H2O = beta-D-GlcNAc-(1->4)-Mur2Ac(oyl-L-Ala-D-isoglutaminyl-L-Lys-D-Ala-D-Ala)-di-trans,octa-cis-undecaprenyl diphosphate + L-glutamate + ADP + phosphate + H(+) [RHEA:57928]
  L-glutamine + H2O = L-glutamate + NH4(+) [RHEA:15889]
Member: lipid II isoglutaminyl synthase (glutamine-hydrolyzing) (EC 6.3.5.13). Genes: murT (FC92_GL000168, A0A0R1MXZ3)
  beta-D-GlcNAc-(1->4)-Mur2Ac(oyl-L-Ala-gamma-D-Glu-L-Lys-D-Ala-D-Ala)-di-trans,octa-cis-undecaprenyl diphosphate + L-glutamine + ATP + H2O = beta-D-GlcNAc-(1->4)-Mur2Ac(oyl-L-Ala-D-isoglutaminyl-L-Lys-D-Ala-D-Ala)-di-trans,octa-cis-undecaprenyl diphosphate + L-glutamate + ADP + phosphate + H(+) [RHEA:57928]
  beta-D-GlcNAc-(1->4)-Mur2Ac(oyl-L-Ala-gamma-D-O-P-Glu-L-Lys-D-Ala-D-Ala)-di-trans,octa-cis-undecaprenyl diphosphate + NH4(+) = beta-D-GlcNAc-(1->4)-Mur2Ac(oyl-L-Ala-D-isoglutaminyl-L-Lys-D-Ala-D-Ala)-di-trans,octa-cis-undecaprenyl diphosphate + phosphate + H(+) [RHEA:57932]
  beta-D-GlcNAc-(1->4)-Mur2Ac(oyl-L-Ala-gamma-D-Glu-L-Lys-D-Ala-D-Ala)-di-trans,octa-cis-undecaprenyl diphosphate + ATP = beta-D-GlcNAc-(1->4)-Mur2Ac(oyl-L-Ala-gamma-D-O-P-Glu-L-Lys-D-Ala-D-Ala)-di-trans,octa-cis-undecaprenyl diphosphate + ADP [RHEA:59488]
Other members. Genes: FC92_GL000912 (A0A0R1ME43), FC92_GL000733 (A0A0R1MEM1), FC92_GL002128 (A0A0R1MPZ1)

Pathway: peptidoglycan biosynthesis (cell wall biogenesis) in Liquorilactobacillus hordei DSM 19519.
